S-adenosyl-L-methionine biosynthesis in Zobellella endophytica

Class: Amino-acid biosynthesis. Proteins placed by automatic annotation (unreviewed entries).

Sub-pathway: S-adenosyl-L-methionine from L-methionine
Step 1 of 1: methionine adenosyltransferase (EC 2.5.1.6). Genes: metK (C7H85_10340, A0A2P7R6E3)
  L-methionine + ATP + H2O = S-adenosyl-L-methionine + phosphate + diphosphate [RHEA:21080]
